# Acarbose and validamycin biosynthesis - Duganella zoogloeoides
KEGG pathway dzo00525
Organism: Duganella zoogloeoides (Prokaryotes > Bacteria > Betaproteobacteria > Duganella)
The steps and any description are KEGG's general ones. This genome's genes are matched to them by orthology.
Class: Metabolism > Biosynthesis of other secondary metabolites

Reactions:
* D-Glucose 1-phosphate => dTDP-glucose. dTTP + D-Glucose 1-phosphate <=> Diphosphate + dTDP-glucose (R02328, EC 2.7.7.24). Catalysed by glucose-1-phosphate thymidylyltransferase: rfbA (SR858_22250).
* dTDP-glucose => dTDP-4-oxo-6-deoxy-D-glucose. dTDP-glucose <=> dTDP-4-oxo-6-deoxy-D-glucose + H2O (R06513, EC 4.2.1.46). Catalysed by dTDP-glucose 4,6-dehydratase: rfbB (SR858_22255).
